Protoporphyrin-IX biosynthesis in Rubripirellula reticaptiva

Class: Porphyrin-containing compound metabolism. Proteins placed by automatic annotation (unreviewed entries).

Sub-pathway: 5-aminolevulinate from L-glutamyl-tRNA(Glu)
Step 1 of 2: glutamyl-tRNA reductase (EC 1.2.1.70). Genes: hemA_1 (Poly59_07840, A0A5C6F932)
  (S)-4-amino-5-oxopentanoate + tRNA(Glu) + NADP(+) = L-glutamyl-tRNA(Glu) + NADPH + H(+) [RHEA:12344]
Step 2 of 2: glutamate-1-semialdehyde 2,1-aminomutase (EC 5.4.3.8). Genes: hemL (Poly59_23310, A0A5C6F6K3)
  (S)-4-amino-5-oxopentanoate = 5-aminolevulinate [RHEA:14265]

Sub-pathway: 5-aminolevulinate from glycine
Step 1 of 1: 5-aminolevulinate synthase (EC 2.3.1.37). Genes: hemA_2 (Poly59_23020, A0A5C6F8F1)
  succinyl-CoA + glycine + H(+) = 5-aminolevulinate + CO2 + CoA [RHEA:12921]

Sub-pathway: coproporphyrinogen-III from 5-aminolevulinate
Step 1 of 4: porphobilinogen synthase (EC 4.2.1.24). Genes: hemB_1 (Poly59_00580, A0A5C6F8A4), hemB_2 (Poly59_23040, A0A5C6F924)
  2 5-aminolevulinate = porphobilinogen + 2 H2O + H(+) [RHEA:24064]
Step 4 of 4: uroporphyrinogen decarboxylase (EC 4.1.1.37). Genes: hemE (Poly59_20480, A0A5C6F5P6)
  uroporphyrinogen III + 4 H(+) = coproporphyrinogen III + 4 CO2 [RHEA:19865]
